A KEGG organism pathway
Organism: Podospora pseudopauciseta (Eukaryotes > Fungi > Ascomycetes > Sordariomycetes)
Genes are placed on KEGG's reference pathway by orthology. The organism may not use every step.
Only part of this genome's gene assignments is listed here.

Reaction sequence 1 (genes listed for only part of it)
1. 1-Phosphatidyl-D-myo-inositol => 1-Phosphatidyl-1D-myo-inositol 4-phosphate. ATP + 1-Phosphatidyl-D-myo-inositol <=> ADP + 1-Phosphatidyl-1D-myo-inositol 4-phosphate (R03361, EC 2.7.1.67). Catalysed by phosphatidylinositol 4-kinase A: STT4 (QC763_114030); phosphatidylinositol 4-kinase type 2: lsb6 (QC763_304540); phosphatidylinositol 4-kinase B: PIK1 (QC763_702490).
2. 1-Phosphatidyl-1D-myo-inositol 4-phosphate => 1-Phosphatidyl-D-myo-inositol 4,5-bisphosphate. ATP + 1-Phosphatidyl-1D-myo-inositol 4-phosphate <=> ADP + 1-Phosphatidyl-D-myo-inositol 4,5-bisphosphate (R03469, EC 2.7.1.68). Catalysed by 1-phosphatidylinositol-4-phosphate 5-kinase: MSS4 (QC763_509630).
3. 1-Phosphatidyl-D-myo-inositol 4,5-bisphosphate => D-myo-Inositol 1,4,5-trisphosphate. 1-Phosphatidyl-D-myo-inositol 4,5-bisphosphate + H2O <=> D-myo-Inositol 1,4,5-trisphosphate + 1,2-Diacyl-sn-glycerol (R03435, EC 3.1.4.11). Catalysed by phosphatidylinositol phospholipase C, delta: QC763_202390.
4. D-myo-Inositol 1,4,5-trisphosphate => 1D-myo-Inositol 1,3,4,5-tetrakisphosphate. Reaction R03433.

Further reactions
1D-myo-Inositol 1,3,4,5,6-pentakisphosphate => Phytic acid. Phytic acid + ADP <=> 1D-myo-Inositol 1,3,4,5,6-pentakisphosphate + ATP (R05202, EC 2.7.1.158). Catalysed by inositol-pentakisphosphate 2-kinase: IPK1 (QC763_705180).
1-Phosphatidyl-D-myo-inositol => Inositol 1-phosphate. 1-Phosphatidyl-D-myo-inositol + H2O <=> Inositol 1-phosphate + 1,2-Diacyl-sn-glycerol (R03332, EC 3.1.4.11). Catalysed by phosphatidylinositol phospholipase C, delta: QC763_202390.
3-Oxopropanoate => Acetyl-CoA. 3-Oxopropanoate + CoA + NAD+ <=> Acetyl-CoA + CO2 + NADH + H+ (R00705, EC 1.2.1.18, 1.2.1.27). Catalysed by malonate-semialdehyde dehydrogenase (acetylating) / methylmalonate-semialdehyde dehydrogenase: ALD6 (QC763_107660).
3-Oxopropanoate => Acetyl-CoA. 3-Oxopropanoate + CoA + NADP+ <=> Acetyl-CoA + CO2 + NADPH + H+ (R00706, EC 1.2.1.18). Catalysed by malonate-semialdehyde dehydrogenase (acetylating) / methylmalonate-semialdehyde dehydrogenase: ALD6.
myo-Inositol => 1-Phosphatidyl-D-myo-inositol. CDP-diacylglycerol + myo-Inositol <=> CMP + 1-Phosphatidyl-D-myo-inositol (R01802, EC 2.7.8.11). Catalysed by CDP-diacylglycerol--inositol 3-phosphatidyltransferase: pis1 (QC763_604230).
1-Phosphatidyl-D-myo-inositol => 1-Phosphatidyl-1D-myo-inositol 3-phosphate. ATP + 1-Phosphatidyl-D-myo-inositol <=> ADP + 1-Phosphatidyl-1D-myo-inositol 3-phosphate (R03362, EC 2.7.1.137). Catalysed by phosphatidylinositol 3-kinase: VPS34 (QC763_120030).
1-Phosphatidyl-D-myo-inositol 4,5-bisphosphate => 1-Phosphatidyl-1D-myo-inositol 4-phosphate. 1-Phosphatidyl-D-myo-inositol 4,5-bisphosphate + H2O <=> 1-Phosphatidyl-1D-myo-inositol 4-phosphate + Orthophosphate (R04404, EC 3.1.3.36). Catalysed by synaptojanin: syj1 (QC763_106948).
1-Phosphatidyl-1D-myo-inositol 3-phosphate => 1-Phosphatidyl-1D-myo-inositol 3,5-bisphosphate. ATP + 1-Phosphatidyl-1D-myo-inositol 3-phosphate <=> ADP + 1-Phosphatidyl-1D-myo-inositol 3,5-bisphosphate (R05802, EC 2.7.1.150). Catalysed by 1-phosphatidylinositol-3-phosphate 5-kinase: MDM12_1 (QC763_102720).
1-Phosphatidyl-1D-myo-inositol 3,5-bisphosphate => 1-Phosphatidyl-1D-myo-inositol 5-phosphate. 1-Phosphatidyl-1D-myo-inositol 3,5-bisphosphate + H2O <=> 1-Phosphatidyl-1D-myo-inositol 5-phosphate + Orthophosphate (R10928, EC 3.1.3.95). Catalysed by myotubularin-related protein 6/7/8: YMR1 (QC763_706700).
Phosphatidylinositol-3,4,5-trisphosphate => 1-Phosphatidyl-1D-myo-inositol 3,4-bisphosphate. Phosphatidylinositol-3,4,5-trisphosphate + H2O <=> 1-Phosphatidyl-1D-myo-inositol 3,4-bisphosphate + Orthophosphate (R09827, EC 3.1.3.36). Catalysed by synaptojanin: syj1.
1-Phosphatidyl-1D-myo-inositol 3,5-bisphosphate => 1-Phosphatidyl-1D-myo-inositol 3-phosphate. 1-Phosphatidyl-1D-myo-inositol 3,5-bisphosphate + H2O <=> 1-Phosphatidyl-1D-myo-inositol 3-phosphate + Orthophosphate (R12124, EC 3.1.3.-). Catalysed by phosphatidylinositol 3,5-bisphosphate 5-phosphatase: FIG4 (QC763_602900).
1-Phosphatidyl-1D-myo-inositol 4-phosphate => 1-Phosphatidyl-D-myo-inositol. 1-Phosphatidyl-1D-myo-inositol 4-phosphate + H2O <=> 1-Phosphatidyl-D-myo-inositol + Orthophosphate (R11680, EC 3.1.3.-). Catalysed by phosphatidylinositol 4-phosphatase: SAC1 (QC763_101550).
Phytic acid => 1-Diphosinositol pentakisphosphate. ATP + Phytic acid <=> ADP + 1-Diphosinositol pentakisphosphate (R05799, EC 2.7.4.24). Catalysed by inositol-hexakisphosphate/diphosphoinositol-pentakisphosphate 1-kinase: VIP1 (QC763_123720).
1-Diphosinositol pentakisphosphate => 1D-myo-Inositol 1,5-bis(diphosphate) 2,3,4,6-tetrakisphosphate. ATP + 1-Diphosinositol pentakisphosphate <=> ADP + 1D-myo-Inositol 1,5-bis(diphosphate) 2,3,4,6-tetrakisphosphate (R10548, EC 2.7.4.21). Catalysed by inositol-hexakisphosphate 5-kinase: KCS1 (QC763_604660).
Phytic acid => 5-PP-InsP5. ATP + Phytic acid <=> ADP + 5-PP-InsP5 (R09087, EC 2.7.4.21). Catalysed by inositol-hexakisphosphate 5-kinase: KCS1.
5-PP-InsP5 => 1D-myo-Inositol 1,5-bis(diphosphate) 2,3,4,6-tetrakisphosphate. ATP + 5-PP-InsP5 <=> ADP + 1D-myo-Inositol 1,5-bis(diphosphate) 2,3,4,6-tetrakisphosphate (R08964, EC 2.7.4.24). Catalysed by inositol-hexakisphosphate/diphosphoinositol-pentakisphosphate 1-kinase: VIP1.
D-Glucose 6-phosphate <=> 1D-myo-Inositol 3-phosphate (R07324, EC 5.5.1.4). Catalysed by myo-inositol-1-phosphate synthase: INO1 (QC763_201710).

This pathway is Inositol phosphate metabolism - Podospora pseudopauciseta.
KEGG pathway ppsp00562
Class: Metabolism > Carbohydrate metabolism
